Other types of O-glycan biosynthesis - Myotis brandtii (Brandt's bat)
KEGG pathway myb00514
Organism: Myotis brandtii (Brandt's bat) (Eukaryotes > Animals > Mammals > Chiroptera)
Derived from the reference map by orthology, which does not show that the pathway is active here.
Class: Metabolism > Glycan biosynthesis and metabolism

O-linked glycosylation is the attachment of monosaccharides to the hydroxyl groups of amino acids, mostly serine and threonine, and is found in eukaryotes, archaea and bacteria. O-glycans exhibit diverse types of modifications where the innermost monosaccharide is N-acetylgalactosamine (map00512), mannose in mammals (map00515), and others (this map) including N-acetylglucosamine, fucose, glucose, galactose, mannose in yeast and arabinose in plants.

Reactions:
- UDP-alpha-D-galactose + Procollagen 5-hydroxy-L-lysine <=> UDP + 5-(D-Galactosyloxy)-L-lysine-procollagen (R03380, EC 2.4.1.50). Catalysed by collagen beta-1,O-galactosyltransferase: COLGALT2 (102245948), COLGALT1 (102255507); lysyl hydroxylase/galactosyltransferase/glucosyltransferase: PLOD3 (102249872).
- UDP-glucose + 5-(D-Galactosyloxy)-L-lysine-procollagen <=> UDP + 1,2-D-Glucosyl-5-D-(galactosyloxy)-L-lysine-procollagen (R04491, EC 2.4.1.66). Catalysed by lysyl hydroxylase/galactosyltransferase/glucosyltransferase: PLOD3.
- UDP-N-acetyl-D-galactosamine + [Protein]-L-serine <=> UDP + Tn antigen (R05907, EC 2.4.1.41). Catalysed by polypeptide N-acetylgalactosaminyltransferase: GALNT13 (102238720), GALNT8 (102241782), GALNT1 (102242150), GALNT10 (102243849), GALNT3 (102244460), GALNT16 (102247488), GALNT6 (102247657), GALNT18 (102248250), GALNT11 (102248484), GALNTL5 (102249385), GALNT7 (102258683), GALNT17 (102261493), GALNT15 (102261561), GALNT14 (102263208), GALNT5 (102263452), GALNTL6 (102263695), GALNT2 (102263742), 106724775.
- UDP-D-galactose + Tn antigen <=> UDP + Thomsen-Friedenreich antigen (R05908, EC 2.4.1.122). Catalysed by glycoprotein-N-acetylgalactosamine 3-beta-galactosyltransferase: C1GALT1 (102244854), 102250159; C1GALT1-specific chaperone 1: C1GALT1C1 (102247302).
- Dolichyl phosphate D-mannose + [Protein]-L-serine <=> Dolichyl phosphate + G13027 (R07620, EC 2.4.1.109). Catalysed by dolichyl-phosphate-mannose-protein mannosyltransferase: POMT1 (102250898), POMT2 (102261340).
- UDP-D-xylose + G13051 <=> UDP + G03532 (R09290, EC 2.4.2.42). Catalysed by UDP-D-xylose:beta-D-glucoside alpha-1,3-D-xylosyltransferase: GXYLT1 (102242934), GXYLT2 (102251404).
- GDP-L-fucose + [Protein]-L-serine <=> GDP + G13052 (R09295, EC 2.4.1.221). Catalysed by peptide-O-fucosyltransferase: POFUT1 (102246188), POFUT2 (102252154).
- UDP-N-acetyl-D-glucosamine + G13052 <=> UDP + G13053 (R09296, EC 2.4.1.222). Catalysed by fringe: MFNG (102238965).
- CMP-N-acetylneuraminate + G13054 <=> CMP + G05914 (R09297, EC 2.4.3.6). Catalysed by N-acetyllactosaminide alpha-2,3-sialyltransferase (sialyltransferase 6): ST3GAL3 (102245915).
- CMP-N-acetylneuraminate + G13054 <=> CMP + G10982 (R09298, EC 2.4.3.1). Catalysed by beta-galactoside alpha-2,6-sialyltransferase (sialyltransferase 1): ST6GAL1 (102244256); beta-galactoside alpha-2,6-sialyltransferase (sialyltransferase 2): ST6GAL2 (102241174).
- UDP-D-galactose + G13053 <=> UDP + G13054 (R09299, EC 2.4.1.-). Catalysed by beta-1,4-galactosyltransferase 1: B4GALT1 (102240062); beta-1,4-galactosyltransferase 2: B4GALT2 (102248727); beta-1,4-galactosyltransferase 3: B4GALT3 (102245477).
- UDP-N-acetyl-D-glucosamine + [Protein]-L-serine <=> UDP + G12573 (R09304, EC 2.4.1.255). Catalysed by protein O-GlcNAc transferase: OGT (102245549); EGF domain-specific O-GlcNAc transferase: EOGT (102247874).
- UDP-D-glucose + [Protein]-L-serine <=> UDP + G13051 (R09315, EC 2.4.1.376). Catalysed by EGF-domain serine glucosyl/xylosyltransferase: POGLUT1 (102262926).
- UDP-D-glucose + G13052 <=> UDP + G10981 (R09316, EC 2.4.1.-). Catalysed by UDP-glucose:O-linked fucose beta-1,3-glucosyltransferase: B3GLCT (102247300).
- UDP-D-xylose + G03532 <=> UDP + G10913 (R12637, EC 2.4.2.62). Catalysed by xylosyl alpha-1,3-xylosyltransferase: XXYLT1 (102244349).

Other genes on the map:
- POFUT3 (102262053): peptide-O-fucosyltransferase [K09669; EC 2.4.1.221]
- POFUT4 (102262985): peptide-O-fucosyltransferase [K11257; EC 2.4.1.221]
